Organism: Maritimibacter harenae. Proteins placed by automatic annotation (unreviewed entries).

Sub-pathway: L-kynurenine from L-tryptophan
Step 1 of 2: tryptophan 2,3-dioxygenase (EC 1.13.11.11). Genes: kynA (GQE99_00230, A0A845LZD6)
  L-tryptophan + O2 = N-formyl-L-kynurenine [RHEA:24536]

Pathway: L-tryptophan degradation via kynurenine pathway (amino-acid degradation) in Maritimibacter harenae.
